L-methionine biosynthesis via de novo pathway in Nitrosomonas marina

Class: Amino-acid biosynthesis. Proteins placed by automatic annotation (unreviewed entries).

Sub-pathway: L-homoserine from L-aspartate
Step 1 of 3: aspartate kinase (EC 2.7.2.4). Genes: SAMN05216326_1299 (A0A1I0EMZ7)
  L-aspartate + ATP = 4-phospho-L-aspartate + ADP [RHEA:23776]
Step 2 of 3: aspartate-semialdehyde dehydrogenase (EC 1.2.1.11). Genes: asd (SAMN05216326_103115, A0A1H9Z744)
  L-aspartate 4-semialdehyde + phosphate + NADP(+) = 4-phospho-L-aspartate + NADPH + H(+) [RHEA:24284]

Sub-pathway: O-succinyl-L-homoserine from L-homoserine
Step 1 of 1: homoserine O-succinyltransferase (EC 2.3.1.46). Genes: metXS (SAMN05216326_1167, A0A1I0CSU6)
  L-homoserine + succinyl-CoA = O-succinyl-L-homoserine + CoA [RHEA:22008]

Sub-pathway: L-homocysteine from O-succinyl-L-homoserine
Step 1 of 1. Genes: metZ (SAMN05216326_103126, A0A1H9Z932)
  O-succinyl-L-homoserine + hydrogen sulfide = L-homocysteine + succinate [RHEA:27826]

Sub-pathway: L-methionine from L-homocysteine (MetE route)
Step 1 of 1: 5-methyltetrahydropteroyltriglutamate--homocysteine S-methyltransferase (EC 2.1.1.14). Genes: metE (SAMN05216326_11825, A0A1I0D665)
  5-methyltetrahydropteroyltri-L-glutamate + L-homocysteine = tetrahydropteroyltri-L-glutamate + L-methionine [RHEA:21196]

Sub-pathway: L-methionine from L-homocysteine (MetH route)
Step 1 of 1: methionine synthase (EC 2.1.1.13). Genes: SAMN05216326_10874 (A0A1I0AU66)
  (6S)-5-methyl-5,6,7,8-tetrahydrofolate + L-homocysteine = (6S)-5,6,7,8-tetrahydrofolate + L-methionine [RHEA:11172]

Not placed at a step:
Other members. Genes: SAMN05216326_12011 (A0A1I0DGQ4)
